Pathway: Polyketide sugar unit biosynthesis - Pectobacterium sinaloense
KEGG pathway psia00523
Organism: Pectobacterium sinaloense (Prokaryotes > Bacteria > Enterobacteria > Pectobacterium)
Derived from the reference map by orthology, which does not show that the pathway is active here.
Only part of this genome's gene assignments is listed here.
Class: Metabolism > Metabolism of terpenoids and polyketides

Reactions:
* dTDP-glucose => dTDP-4-oxo-6-deoxy-D-glucose. dTDP-glucose <=> dTDP-4-oxo-6-deoxy-D-glucose + H2O (R06513, EC 4.2.1.46). Catalysed by dTDP-glucose 4,6-dehydratase: rffG (ACSJGL_19615).
